Organism: Lupinus albus
Source: MapMan bin assignment (PLAZA 5.0)

Genes assigned to this bin (27):
Lalb_Chr19g0126561, Lalb_Chr23g0265931, Lalb_Chr06g0173501, Lalb_Chr16g0382971, Lalb_Chr21g0315581, Lalb_Chr09g0326621, Lalb_Chr25g0289491, Lalb_Chr10g0100071, Lalb_Chr20g0110381, Lalb_Chr16g0387971, Lalb_Chr14g0370321, Lalb_Chr01g0001391, Lalb_Chr09g0327411, Lalb_Chr16g0379451, Lalb_Chr20g0111091, Lalb_Chr01g0017631, Lalb_Chr25g0289501, Lalb_Chr10g0094301, Lalb_Chr05g0222651, Lalb_Chr01g0017641, Lalb_Chr14g0372711, Lalb_Chr22g0354171, Lalb_Chr08g0243041, Lalb_Chr20g0111101, Lalb_Chr23g0265951,
Lalb_Chr09g0327401, Lalb_Chr20g0123241

MapMan bin: Enzyme classification > EC_3 hydrolases > EC_3.1 hydrolase acting on ester bond
Identifier: 50.3.1
Parent bin: Enzyme classification > EC_3 hydrolases
